Arginine biosynthesis in Ruminiclostridium cellulolyticum H10

Genome GCF_000022065.1 (Clostridia); 9 of 12 orthologous groups present.

- ArgJ, Glutamate N-acetyltransferase (ornithine transacetylase) (COG1364; EC 2.3.1.1;EC 2.3.1.35): CCEL_RS10615 (WP_015925544.1, 400 aa)
- ArgB, N-acetylglutamate kinase (COG0548; EC 2.7.2.8): CCEL_RS14665 (WP_015926272.1, 303 aa)
- ArgC, N-acetyl-gamma-glutamylphosphate reductase (COG0002; EC 1.2.1.38): CCEL_RS14660 (WP_015926271.1, 313 aa)
- ArgD, Acetylornithine aminotransferase (COG4992; EC 2.6.1.11;EC 2.6.1.17): CCEL_RS08140 (WP_015925080.1, 405 aa), CCEL_RS09165 (WP_015925278.1, 470 aa), CCEL_RS14670 (WP_015926273.1, 400 aa)
- CarA, Carbamoylphosphate synthase small subunit (COG0505; EC 6.3.5.5): CCEL_RS03125 (WP_015924165.1, 360 aa), CCEL_RS14675 (WP_015926274.1, 351 aa)
- CarB, Carbamoylphosphate synthase large subunit (COG0458; EC 6.3.5.5): CCEL_RS03130 (WP_015924166.1, 1071 aa), CCEL_RS12705 (WP_242651725.1, 471 aa), CCEL_RS14680 (WP_015926275.1, 1070 aa)
- ArgF, Ornithine carbamoyltransferase (COG0078; EC 2.1.3.3): CCEL_RS14685 (WP_015926276.1, 305 aa)
- ArgG, Argininosuccinate synthase (COG0137; EC 6.3.4.5): CCEL_RS06755 (WP_015924847.1, 404 aa)
- ArgH, Argininosuccinate lyase (COG0165; EC 4.3.2.1): CCEL_RS06750 (WP_015924846.1, 459 aa)
Not found in this genome: ArgA (COG1246), ArgD (COG0160), ArgE (COG0624)
